MapMan bin: Vesicle trafficking > post-Golgi trafficking > vesicle tethering > RAB5-RAB7-dependent pathway > MON1-CCZ1 RAB7 nucleotide exchange factor complex > component CCZ1
Species: Zoysia japonica ssp. nagirizaki
Database: MapMan bin assignment (PLAZA 5.0)
Identifier: 22.3.4.5.5.2
Parent bin: Vesicle trafficking > post-Golgi trafficking > vesicle tethering > RAB5-RAB7-dependent pathway > MON1-CCZ1 RAB7 nucleotide exchange factor complex

Genes assigned to this bin (1):
- Zjn_sc00015.1.g01160.1.am.mkhc
